Organism: Mus musculus (translated from human by orthology)

Regulation collected from pathway and interaction resources:
- Myc (Myc proto-oncogene protein) inhibits [this gene product] [SPIKE; PMID 17093053]
- Ar (Androgen receptor) regulates transcription of [this gene product] [HTRIdb; PMID 20610535]

Target: Sgpp2
Identifier: Q810K3
Protein name: Sphingosine-1-phosphate phosphatase 2